Organism: Oryza sativa ssp. japonica
Source: MapMan bin assignment (PLAZA 5.0)

Genes assigned to this bin (1):
- LOC4341706 (uncharacterized LOC4341706)

MapMan bin: RNA processing > pre-mRNA splicing > U2-type-intron-specific major spliceosome > U5 small nuclear ribonucleoprotein particle (snRNP) > protein factor (snRNP40/U5-40kDa)
Identifier: 16.2.1.4.3
Parent bin: RNA processing > pre-mRNA splicing > U2-type-intron-specific major spliceosome > U5 small nuclear ribonucleoprotein particle (snRNP)
